Aeromonas_bestiarum_S11_bc11__testmultiplegenomes_RAST_fbamodel_SEED_model (TheMEMOLab/SalmonMicrobialGenomeAtlas_SMGA): Citrate cycle (TCA cycle)
Organism: Aeromonas bestiarum
11 reactions and 10 genes.
The model file names no subsystems; reactions are grouped by the subsystem or pathway that their identifiers have in BiGG, VMH, KEGG or MetaCyc, so a group may be only a fragment of its pathway.

- NAD + L-Malate <-> NADH + Oxaloacetate + H+ in the cytosol_0. (S)-malate:NAD+ oxidoreductase (EC 1.1.1.299, 1.1.1.37), encoded by Aeromonas_bestiarum_S11_bc11__testmultiplegenomes.RAST.CDS.1019.
- H2O + Acetyl-CoA + Oxaloacetate -> CoA + H+ + Citrate in the cytosol_0. acetyl CoA oxaloacetate C acetyltransferase thioester hydrolysing (EC 2.3.3.1, 2.3.3.16, 2.3.3.3), encoded by Aeromonas_bestiarum_S11_bc11__testmultiplegenomes.RAST.CDS.2799.
- Citrate <-> H2O + cis-Aconitate in the cytosol_0. citrate hydro lyase cis aconitate forming (EC 4.2.1.3, 4.2.1.4), encoded by Aeromonas_bestiarum_S11_bc11__testmultiplegenomes.RAST.CDS.877.
- Isocitrate <-> H2O + cis-Aconitate in the cytosol_0. isocitrate hydro lyase cis aconitate forming (EC 4.2.1.3), encoded by Aeromonas_bestiarum_S11_bc11__testmultiplegenomes.RAST.CDS.877.
- ATP + CoA + Succinate <-> ADP + Phosphate + Succinyl-CoA in the cytosol_0. Succinate:CoA ligase (ADP-forming) (EC 6.2.1.5), encoded by Aeromonas_bestiarum_S11_bc11__testmultiplegenomes.RAST.CDS.2790 and Aeromonas_bestiarum_S11_bc11__testmultiplegenomes.RAST.CDS.2791.
- Succinyl-CoA + Dihydrolipoamide <-> CoA + S-Succinyldihydrolipoamide in the cytosol_0. succinyl-CoA:enzyme N6-(dihydrolipoyl)lysine S-succinyltransferase (EC 2.3.1.61), encoded by Aeromonas_bestiarum_S11_bc11__testmultiplegenomes.RAST.CDS.2792.
- Lipoamide + 3-Carboxy-1-hydroxypropyl-ThPP <-> TPP + S-Succinyldihydrolipoamide in the cytosol_0. 3-Carboxy-1-hydroxypropyl-ThPP:lipoamde (EC 1.2.4.2), encoded by Aeromonas_bestiarum_S11_bc11__testmultiplegenomes.RAST.CDS.2793.
- 2-Oxoglutarate + TPP + H+ -> CO2 + 3-Carboxy-1-hydroxypropyl-ThPP in the cytosol_0. 2-Oxoglutarate:Thiamin diphosphate 2-oxidoreductase(decarboxylating (EC 1.2.4.2), encoded by Aeromonas_bestiarum_S11_bc11__testmultiplegenomes.RAST.CDS.2793.
- L-Malate <-> H2O + Fumarate in the cytosol_0. S malate hydro lyase fumarate forming (EC 4.2.1.2), encoded by Aeromonas_bestiarum_S11_bc11__testmultiplegenomes.RAST.CDS.1415 or Aeromonas_bestiarum_S11_bc11__testmultiplegenomes.RAST.CDS.2727.
- NADP + Isocitrate <-> NADPH + H+ + Oxalosuccinate in the cytosol_0. Isocitrate:NADP+ oxidoreductase (decarboxylating) (EC 1.1.1.42), encoded by Aeromonas_bestiarum_S11_bc11__testmultiplegenomes.RAST.CDS.3388.
- H+ + Oxalosuccinate -> CO2 + 2-Oxoglutarate in the cytosol_0. oxalosuccinate carboxy lyase 2 oxoglutarate forming (EC 1.1.1.42, 4.1.1.-), encoded by Aeromonas_bestiarum_S11_bc11__testmultiplegenomes.RAST.CDS.3388.

Genes: Aeromonas_bestiarum_S11_bc11__testmultiplegenomes.RAST.CDS.3388, Aeromonas_bestiarum_S11_bc11__testmultiplegenomes.RAST.CDS.2793, Aeromonas_bestiarum_S11_bc11__testmultiplegenomes.RAST.CDS.2792, Aeromonas_bestiarum_S11_bc11__testmultiplegenomes.RAST.CDS.1019, Aeromonas_bestiarum_S11_bc11__testmultiplegenomes.RAST.CDS.2790, Aeromonas_bestiarum_S11_bc11__testmultiplegenomes.RAST.CDS.2791, Aeromonas_bestiarum_S11_bc11__testmultiplegenomes.RAST.CDS.1415, Aeromonas_bestiarum_S11_bc11__testmultiplegenomes.RAST.CDS.2727, Aeromonas_bestiarum_S11_bc11__testmultiplegenomes.RAST.CDS.877, Aeromonas_bestiarum_S11_bc11__testmultiplegenomes.RAST.CDS.2799